# Phenylalanine, tyrosine and tryptophan biosynthesis - Taeniopygia guttata (zebra finch)
KEGG pathway tgu00400
Organism: Taeniopygia guttata (zebra finch) (Eukaryotes > Animals > Birds > Passeriformes)
Genes are placed on KEGG's reference pathway by orthology. The organism may not use every step.
Class: Metabolism > Amino acid metabolism

Reactions:
  Phenylpyruvate <=> L-Phenylalanine. L-Phenylalanine + 2-Oxoglutarate <=> Phenylpyruvate + L-Glutamate (R00694, EC 2.6.1.1, 2.6.1.5). Catalysed by tyrosine aminotransferase: TAT (100230394); aspartate aminotransferase, cytoplasmic: GOT1 (100218937); aspartate aminotransferase, mitochondrial: GOT2 (105758742).
  3-(4-Hydroxyphenyl)pyruvate <=> L-Tyrosine. L-Tyrosine + 2-Oxoglutarate <=> 3-(4-Hydroxyphenyl)pyruvate + L-Glutamate (R00734, EC 2.6.1.1, 2.6.1.5). Catalysed by tyrosine aminotransferase: TAT; aspartate aminotransferase, cytoplasmic: GOT1; aspartate aminotransferase, mitochondrial: GOT2.
  L-Phenylalanine => Phenylpyruvate. L-Phenylalanine + H2O + Oxygen <=> Phenylpyruvate + Ammonia + Hydrogen peroxide (R00689, EC 1.4.3.2). Catalysed by L-amino-acid oxidase: IL4I1 (100222394).
  L-Phenylalanine => L-Tyrosine. Tetrahydrobiopterin + L-Phenylalanine + Oxygen <=> Dihydrobiopterin + L-Tyrosine + H2O (R01795, EC 1.14.16.1). Catalysed by phenylalanine-4-hydroxylase: PAH (100229122).
  L-Tyrosine => 3-(4-Hydroxyphenyl)pyruvate. L-Tyrosine + H2O + Oxygen <=> 3-(4-Hydroxyphenyl)pyruvate + Ammonia + Hydrogen peroxide (R00729, EC 1.4.3.2). Catalysed by L-amino-acid oxidase: IL4I1.
